# Cell cycle organisation > mitosis and meiosis > chromosome segregation > kinetochore proteins > kinetochore assembly protein (CENP-C)

Organism: Oryza alta
Source: MapMan bin assignment (PLAZA 5.0)

Genes assigned to this bin (2):
- GWHGAZTO056203
- GWHGAZTO003864

Identifier: 13.3.2.3.1
Parent bin: Cell cycle organisation > mitosis and meiosis > chromosome segregation > kinetochore proteins
